CLEC1B
Organism: Canis lupus familiaris

Ligands in cell-cell communication lists:
1. PDPN (Podoplanin): listed by ConnectomeDB2025; inferred from the human pair; PMID 25458834, 29853539